Organism: Mobiluncus curtisii ATCC 43063, genome GCF_000196535.1 (Actinomycetota); 3 of 6 orthologous groups of one pathway present.

- PpsA, Phosphoenolpyruvate synthase/pyruvate phosphate dikinase (COG0574; EC 2.7.9.1;EC 2.7.9.2): HMPREF0573_RS02065 (WP_004008429.1, 910 aa)
  pyruvate + phosphate + ATP = phosphoenolpyruvate + AMP + diphosphate + H(+); pyruvate + ATP + H2O = phosphoenolpyruvate + AMP + phosphate + 2 H(+)
- PckG, Phosphoenolpyruvate carboxykinase, GTP-dependent (COG1274; EC 4.1.1.32): HMPREF0573_RS03950 (WP_004007693.1, 613 aa)
  oxaloacetate + GTP = phosphoenolpyruvate + GDP + CO2
- SuhB, Archaeal fructose-1,6-bisphosphatase (COG0483; EC 3.1.3.11): HMPREF0573_RS01920 (WP_004008400.1, 264 aa)
  beta-D-fructose 1,6-bisphosphate + H2O = beta-D-fructose 6-phosphate + phosphate
Not found in this genome: PckA (COG1866), Fbp (COG0158), FbpC (COG3855)

Pathway or system: Gluconeogenesis.
